Molybdopterin biosynthesis in Actinobacillus porcitonsillarum

Class: Cofactor biosynthesis. Proteins placed by automatic annotation (unreviewed entries).

Member: molybdopterin synthase (EC 2.8.1.12). Genes: DDU33_07965 (A0A2U8FKG6)
  2 [molybdopterin-synthase sulfur-carrier protein]-C-terminal-Gly-aminoethanethioate + cyclic pyranopterin phosphate + H2O = molybdopterin + 2 [molybdopterin-synthase sulfur-carrier protein]-C-terminal Gly-Gly + 2 H(+) [RHEA:26333]
Member: molybdopterin adenylyltransferase (EC 2.7.7.75). Genes: DDU33_01910 (A0A2U8FH71)
  molybdopterin + ATP + H(+) = adenylyl-molybdopterin + diphosphate [RHEA:31331]
Member: molybdopterin molybdotransferase (EC 2.10.1.1). Genes: DDU33_10110 (A0A2U8FLE8)
  adenylyl-molybdopterin + molybdate = Mo-molybdopterin + AMP + H(+) [RHEA:35047]
Member: GTP 3',8-cyclase (EC 4.1.99.22). Genes: moaA (DDU33_07980, A0A2U8FLS7)
  GTP + AH2 + S-adenosyl-L-methionine = (8S)-3',8-cyclo-7,8-dihydroguanosine 5'-triphosphate + 5'-deoxyadenosine + L-methionine + A + H(+) [RHEA:49576]
Member: cyclic pyranopterin monophosphate synthase (EC 4.6.1.17). Genes: moaC (DDU33_07975, A0A2U8FKB4)
  (8S)-3',8-cyclo-7,8-dihydroguanosine 5'-triphosphate = cyclic pyranopterin phosphate + diphosphate [RHEA:49580]
Other members. Genes: DDU33_07970 (A0A2U8FM60)
